# Cyanoamino acid metabolism - Antarcticibacterium flavum
KEGG pathway afla00460
Organism: Antarcticibacterium flavum (Prokaryotes > Bacteria > Bacteroidota > Antarcticibacterium)
Genes are placed on KEGG's reference pathway by orthology. The organism may not use every step.
Class: Metabolism > Metabolism of other amino acids

Reactions:
  L-Asparagine => L-Aspartate. L-Asparagine + H2O <=> L-Aspartate + Ammonia (R00485, EC 3.5.1.1). Catalysed by L-asparaginase: FHG64_11130; L-asparaginase / beta-aspartyl-peptidase: FHG64_10120.
  3-Cyano-L-alanine => gamma-Glutamyl-beta-cyanoalanine. 3-Cyano-L-alanine + L-Glutamate <=> gamma-Glutamyl-beta-cyanoalanine + H2O (R03970, EC 2.3.2.2). Catalysed by gamma-glutamyltranspeptidase / glutathione hydrolase: ggt (FHG64_03715).
  3-Aminopropiononitrile => gamma-Glutamyl-beta-aminopropiononitrile. 3-Aminopropiononitrile + L-Glutamate <=> gamma-Glutamyl-beta-aminopropiononitrile + H2O (R03971, EC 2.3.2.2). Catalysed by gamma-glutamyltranspeptidase / glutathione hydrolase: ggt.
  Dhurrin => (S)-4-Hydroxymandelonitrile. Dhurrin + H2O <=> (S)-4-Hydroxymandelonitrile + beta-D-Glucose (R10035, EC 3.2.1.21). Catalysed by beta-glucosidase: bglX (FHG64_05350), bglX (FHG64_08525), FHG64_17815.
  Glycine <=> L-Serine. 5,10-Methylenetetrahydrofolate + Glycine + H2O <=> Tetrahydrofolate + L-Serine (R00945, EC 2.1.2.1). Catalysed by glycine hydroxymethyltransferase: FHG64_16505.
  Prunasin => Mandelonitrile. Prunasin + H2O <=> Mandelonitrile + D-Glucose (R02558, EC 3.2.1.21). Catalysed by beta-glucosidase: bglX, FHG64_17815.
  Amygdalin => Prunasin. Prunasin + D-Glucose <=> Amygdalin + H2O (R02985, EC 3.2.1.21). Catalysed by beta-glucosidase: bglX, FHG64_17815.
  Lotaustralin => (2R)-2-Hydroxy-2-methylbutanenitrile. Lotaustralin + H2O <=> (2R)-2-Hydroxy-2-methylbutanenitrile + beta-D-Glucose (R10039, EC 3.2.1.21). Catalysed by beta-glucosidase: bglX, FHG64_17815.
  Linamarin => Acetone cyanohydrin. Linamarin + H2O <=> Acetone cyanohydrin + beta-D-Glucose (R10040, EC 3.2.1.21). Catalysed by beta-glucosidase: bglX, FHG64_17815.
